Toluene degradation - Alteromonas macleodii English Channel 673
KEGG pathway amg00623
Organism: Alteromonas macleodii English Channel 673 (Prokaryotes > Bacteria > other Gammaproteobacteria > Alteromonas)
Derived from the reference map by orthology, which does not show that the pathway is active here.
Class: Metabolism > Xenobiotics biodegradation and metabolism

[Reactions]
* 4-Cresol => 4-Hydroxybenzaldehyde. 4-Cresol + 4 Oxidized azurin + H2O <=> 4-Hydroxybenzaldehyde + 4 Reduced azurin + 4 H+ (R02675, EC 1.17.9.1). Catalysed by 4-cresol dehydrogenase (hydroxylating) flavoprotein subunit: AMEC673_13400.
* 4-Methylcatechol => 3-Methyl-cis,cis-hexadienedioate. 4-Methylcatechol + Oxygen <=> 3-Methyl-cis,cis-hexadienedioate (R05299, EC 1.13.11.1). Catalysed by catechol 1,2-dioxygenase: AMEC673_15520.
* 3-Methyl-cis,cis-hexadienedioate => 4-Methylmuconolactone. 4-Methylmuconolactone <=> 3-Methyl-cis,cis-hexadienedioate (R05300, EC 5.5.1.1). Catalysed by muconate cycloisomerase: AMEC673_15530.
* 3-Methyl-cis,cis-hexadienedioate <=> 3-Methylmuconolactone (R09229, EC 5.5.1.1). Catalysed by muconate cycloisomerase: AMEC673_15530.
* 2,4-Dimethylphenol => 4-Hydroxy-3-methylbenzaldehyde. 2,4-Dimethylphenol + 4 Oxidized azurin + H2O <=> 4-Hydroxy-3-methylbenzaldehyde + 4 Reduced azurin + 4 H+ (R11194, EC 1.17.9.1). Catalysed by 4-cresol dehydrogenase (hydroxylating) flavoprotein subunit: AMEC673_13400.
